GMP biosynthesis in Gemmatimonas phototrophica

Class: Purine metabolism. Proteins placed by automatic annotation (unreviewed entries).

Sub-pathway: GMP from XMP (L-Gln route)
Step 1 of 1: GMP synthase (glutamine-hydrolyzing) (EC 6.3.5.2). Genes: guaA (GEMMAAP_09430, A0A143BIZ5)
  XMP + L-glutamine + ATP + H2O = GMP + L-glutamate + AMP + diphosphate + 2 H(+) [RHEA:11680]
